MapMan bin: Protein translocation > mitochondrion > inner mitochondrion membrane TIM translocation system > component Pam16
Species: Sequoiadendron giganteum
Database: MapMan bin assignment (PLAZA 5.0)
Identifier: 23.2.3.1
Parent bin: Protein translocation > mitochondrion > inner mitochondrion membrane TIM translocation system

Genes assigned to this bin (1):
- SEGI_17585
